Organism: Vanilla planifolia
Source: MapMan bin assignment (PLAZA 5.0)

Alpha-type components (8):
HPP92_026421 HPP92_000285 HPP92_015008 HPP92_005722 HPP92_021548 HPP92_025893 HPP92_021539 HPP92_016598

Beta-type components (8):
HPP92_004718 HPP92_020236 HPP92_001911 HPP92_007594 HPP92_018226 HPP92_003336 HPP92_003327 HPP92_003304

MapMan bin: Protein homeostasis > ubiquitin-proteasome system > 26S proteasome > 20S core particle
Identifier: 19.2.5.1
Parent bin: Protein homeostasis > ubiquitin-proteasome system > 26S proteasome
Child terms with annotated genes: Protein homeostasis > ubiquitin-proteasome system > 26S proteasome > 20S core particle > alpha-type components (8); Protein homeostasis > ubiquitin-proteasome system > 26S proteasome > 20S core particle > beta-type components (8)
